Lipoprotein biosynthesis (signal peptide cleavage) in Kiloniella litopenaei

Class: Protein modification. Proteins placed by automatic annotation (unreviewed entries).

Other members. Genes: lspA (WH95_05055, A0A0M2R7E4)
